# Propanoate metabolism - Rahnella victoriana
KEGG pathway rvc00640
Organism: Rahnella victoriana (Prokaryotes > Bacteria > Enterobacteria > Rahnella)
Projected from a reference pathway through KEGG orthologs, so not all of it need apply to this organism.
Class: Metabolism > Carbohydrate metabolism

Reactions:
  Propenoyl-CoA <=> 3-Hydroxypropionyl-CoA. 3-Hydroxypropionyl-CoA <=> Propenoyl-CoA + H2O (R03045, EC 4.2.1.17). Catalysed by 3-hydroxyacyl-CoA dehydrogenase / enoyl-CoA hydratase / 3-hydroxybutyryl-CoA epimerase: fadJ (J9880_13860); 3-hydroxyacyl-CoA dehydrogenase / enoyl-CoA hydratase / 3-hydroxybutyryl-CoA epimerase / enoyl-CoA isomerase: fadB (J9880_06270).
  (Z)-But-2-ene-1,2,3-tricarboxylate <=> (2S,3R)-3-Hydroxybutane-1,2,3-tricarboxylate. (2S,3R)-3-Hydroxybutane-1,2,3-tricarboxylate <=> (Z)-But-2-ene-1,2,3-tricarboxylate + H2O (R04425, EC 4.2.1.99). Catalysed by aconitate hydratase 2 / 2-methylisocitrate dehydratase: acnB (J9880_04010); aconitate hydratase A / 2-methylisocitrate dehydratase: acnA (J9880_19990).
  (2S,3R)-3-Hydroxybutane-1,2,3-tricarboxylate <=> Succinate. (2S,3R)-3-Hydroxybutane-1,2,3-tricarboxylate <=> Pyruvate + Succinate (R00409, EC 4.1.3.30). Catalysed by isocitrate/methylisocitrate lyase: aceA (J9880_06030).
  Propanoyl-CoA <=> Propionyladenylate. Propionyladenylate + CoA <=> AMP + Propanoyl-CoA (R00926, EC 6.2.1.1). Catalysed by acetyl-CoA synthetase: acs (J9880_09665).
  Propionyladenylate <=> Propanoate. ATP + Propanoate <=> Diphosphate + Propionyladenylate (R01354, EC 6.2.1.1). Catalysed by acetyl-CoA synthetase: acs.
  Propanoyl phosphate <=> Propanoyl-CoA. Propanoyl-CoA + Orthophosphate <=> Propanoyl phosphate + CoA (R00921, EC 2.3.1.8). Catalysed by phosphate acetyltransferase: pta (J9880_14080).
  2-Oxobutanoate <=> Propanoyl-CoA. 2-Oxobutanoate + CoA <=> Propanoyl-CoA + Formate (R06987, EC 2.3.1.54). Catalysed by formate C-acetyltransferase: pflB (J9880_15235).
  Enzyme N6-(dihydrolipoyl)lysine => Enzyme N6-(lipoyl)lysine. Enzyme N6-(dihydrolipoyl)lysine + NAD+ <=> Enzyme N6-(lipoyl)lysine + NADH + H+ (R07618, EC 1.8.1.4). Catalysed by dihydrolipoyl dehydrogenase: lpdA (J9880_04035).
  Propanoate <=> Propanoyl phosphate. ATP + Propanoate <=> ADP + Propanoyl phosphate (R01353, EC 2.7.2.1). Catalysed by acetate kinase: ackA (J9880_14085), tdcD (J9880_23710).
  Propenoyl-CoA => Propanoyl-CoA. Propanoyl-CoA + NADP+ <=> Propenoyl-CoA + NADPH + H+ (R00919, EC 1.3.1.-). Catalysed by acrylyl-CoA reductase (NADPH): J9880_19875.
  beta-Alanine <=> 3-Oxopropanoate. beta-Alanine + 2-Oxoglutarate <=> 3-Oxopropanoate + L-Glutamate (R00908, EC 2.6.1.19). Catalysed by 4-aminobutyrate aminotransferase: J9880_23205.
  Acetyl-CoA => Malonyl-CoA. ATP + Acetyl-CoA + HCO3- <=> ADP + Orthophosphate + Malonyl-CoA (R00742, EC 6.4.1.2). Catalysed by acetyl-CoA carboxylase, biotin carboxylase subunit: accC (J9880_05565); acetyl-CoA carboxylase carboxyl transferase subunit alpha: accA (J9880_12025); acetyl-CoA carboxylase carboxyl transferase subunit beta: accD (J9880_13975); acetyl-CoA carboxylase biotin carboxyl carrier protein: accB (J9880_05560).
  Succinate <=> Succinyl-CoA. ATP + Succinate + CoA <=> ADP + Orthophosphate + Succinyl-CoA (R00405, EC 6.2.1.5). Catalysed by succinyl-CoA synthetase alpha subunit: sucD (J9880_01405); succinyl-CoA synthetase beta subunit: sucC (J9880_01410).
  2-Hydroxybutanoic acid <=> 2-Oxobutanoate. 2-Hydroxybutanoic acid + NAD+ <=> 2-Oxobutanoate + NADH + H+ (R01000, EC 1.1.1.27). Catalysed by L-lactate dehydrogenase: J9880_01965.
  Glycerone phosphate => Methylglyoxal. Glycerone phosphate <=> Methylglyoxal + Orthophosphate (R01016, EC 4.2.3.3). Catalysed by methylglyoxal synthase: mgsA (J9880_15510).
  Hydroxyacetone => Propane-1,2-diol. Propane-1,2-diol + NAD+ <=> Hydroxyacetone + NADH + H+ (R10717, EC 1.1.1.6). Catalysed by glycerol dehydrogenase: J9880_19670.
  (S)-Lactaldehyde <=> Methylglyoxal. (S)-Lactaldehyde + NAD+ <=> Methylglyoxal + NADH + H+ (R10715, EC 1.1.1.6). Catalysed by glycerol dehydrogenase: J9880_19670.
  Propanal => Propanoyl-CoA. Propanal + NAD+ + CoA <=> Propanoyl-CoA + NADH + H+ (R09097, EC 1.2.1.87). Catalysed by propionaldehyde dehydrogenase: J9880_23725.

Compounds on the reference map, across all species:
Acetyl-CoA; Succinate; Thiamin diphosphate; Malonyl-CoA; Succinyl-CoA; beta-Alanine; Propanoyl-CoA; 2-Oxobutanoate; Glycerone phosphate; Propanoate; (S)-Lactate; 3-Oxopropanoate; (S)-Lactaldehyde; Propanal; Acrylic acid; Methylglyoxal; Propane-1,2-diol; (S)-Methylmalonyl-CoA; Propynoate; Lactoyl-CoA; Propenoyl-CoA; 3-Hydroxypropanoate; (R)-Methylmalonyl-CoA; Methylmalonate; 2-Methylcitrate; beta-Alanyl-CoA; Propanoyl phosphate; (Z)-But-2-ene-1,2,3-tricarboxylate; (2S,3R)-3-Hydroxybutane-1,2,3-tricarboxylate; Hydroxyacetone; 3-Hydroxypropionyl-CoA; Propane-1-ol; Propionyladenylate; 2-Hydroxybutanoic acid; 3-Oxopropionyl-CoA; (S)-Methylmalonate semialdehyde; Enzyme N6-(lipoyl)lysine; Enzyme N6-(dihydrolipoyl)lysine; 2-(alpha-Hydroxypropyl)thiamine diphosphate; Enzyme N6-(S-propyldihydrolipoyl)lysine; 2-Methyl-trans-aconitate

Related pathways:
  Glycolysis / Gluconeogenesis; Citrate cycle (TCA cycle); Glycine, serine and threonine metabolism; Cysteine and methionine metabolism; Valine, leucine and isoleucine degradation; beta-Alanine metabolism; Pyruvate metabolism; C5-Branched dibasic acid metabolism; Pantothenate and CoA biosynthesis
